# Methane metabolism - Desulfoferula mesophila
KEGG pathway dmp00680
Organism: Desulfoferula mesophila (Prokaryotes > Bacteria > Thermodesulfobacteriota > Desulfoferula)
Genes are placed on KEGG's reference pathway by orthology. The organism may not use every step.
Class: Metabolism > Energy metabolism

Methane is metabolized principally by methanotrophs and methanogens in the global carbon cycle. Methanotrophs consume methane as the only source of carbon, while methanogens produce methane as a metabolic byproduct. Methylotrophs, which are microorganisms that can obtain energy for growth by oxidizing one-carbon compounds, such as methanol and methane, are situated between methanotrophs and methanogens. Methanogens can obtain energy for growth by converting a limited number of substrates to methane under anaerobic conditions. Three types of methanogenic pathways are known: CO2 to methane, methanol to methane, and acetate to methane. Methanogens use 2-mercaptoethanesulfonate (CoM; coenzyme M) as the terminal methyl carrier in methanogenesis and have four enzymes for CoM biosynthesis. Coenzyme B-Coenzyme M heterodisulfide reductase (Hdr), requiring for the final reaction steps of methanogenic pathway, is divided into two types: cytoplasmic HdrABC in most methanogens and membrane-bound HdrED in Methanosarcina species. In methanotrophs and methyltrophs methane is oxidized to form formaldehyde, which is at the diverging point for further oxidation to CO2 for energy source and assimilation for biosynthesis. There are three pathways that convert formaldehyde to C2 or C3 compounds: serine pathway, ribulose monophosphate pathway, and xylulose monophosphate pathway. The first two pathways are found in prokaryotes and the third is found in yeast. As a special case of methylotrophs, various amines can be used as carbon sources in trimethylamine metabolism.

Formaldehyde assimilation, serine pathway (module M00346, partly present):
1. Glycine => L-Serine. 5,10-Methylenetetrahydrofolate + Glycine + H2O <=> Tetrahydrofolate + L-Serine (R00945, EC 2.1.2.1). Catalysed by glycine hydroxymethyltransferase: glyA (FAK_37840).
2. L-Serine => Hydroxypyruvate. L-Serine + Glyoxylate <=> Hydroxypyruvate + Glycine (R00588, EC 2.6.1.45). Catalysed by alanine-glyoxylate transaminase / serine-glyoxylate transaminase / serine-pyruvate transaminase: FAK_01430.
3. Hydroxypyruvate => D-Glycerate. Reaction R01388. No gene is listed for this step.
4. D-Glycerate => 2-Phospho-D-glycerate. D-Glycerate + ATP <=> 2-Phospho-D-glycerate + ADP (R08572, EC 2.7.1.165). Catalysed by glycerate 2-kinase: FAK_02500, FAK_27850.
5. 2-Phospho-D-glycerate <=> Phosphoenolpyruvate. 2-Phospho-D-glycerate <=> Phosphoenolpyruvate + H2O (R00658, EC 4.2.1.11). Catalysed by enolase 1/2/3: FAK_02510, eno (FAK_29590).
6. Phosphoenolpyruvate => Oxaloacetate. Reaction R00345. No gene is listed for this step.
7. Oxaloacetate => (S)-Malate. (S)-Malate + NAD+ <=> Oxaloacetate + NADH + H+ (R00342, EC 1.1.1.37). Catalysed by malate dehydrogenase: mdh (FAK_27180).
8. (S)-Malate => L-Malyl-CoA. Reaction R01256. No gene is listed for this step.
9. L-Malyl-CoA => Glyoxylate. Reaction R00473. No gene is listed for this step.
10. Glyoxylate => Glycine. Reaction R00588 (FAK_01430), as in step 2 of module M00346.

Formaldehyde assimilation, xylulose monophosphate pathway (module M00344, partly present):
1. Formaldehyde => Glycerone. Reaction R01440. No gene is listed for this step.
2. Glycerone => Glycerone phosphate. Reaction R01011. No gene is listed for this step.
3. Glycerone phosphate <=> D-Fructose 1,6-bisphosphate. D-Fructose 1,6-bisphosphate <=> Glycerone phosphate + D-Glyceraldehyde 3-phosphate (R01068, EC 4.1.2.13). Catalysed by fructose-bisphosphate aldolase, class II: FAK_28160.
4. D-Fructose 1,6-bisphosphate => D-Fructose 6-phosphate. D-Fructose 1,6-bisphosphate + H2O <=> D-Fructose 6-phosphate + Orthophosphate (R00762, EC 3.1.3.11). Catalysed by fructose-1,6-bisphosphatase I: fbp (FAK_01760).

Further reactions:
* CO2 => Formylmethanofuran. Formylmethanofuran + 2 Oxidized ferredoxin + H2O <=> Methanofuran + 2 Reduced ferredoxin + CO2 + 2 H+ (R03015, EC 1.2.7.12). Catalysed by formylmethanofuran dehydrogenase subunit E: FAK_16220, FAK_16660, FAK_23650.
* Coenzyme M 7-mercaptoheptanoylthreonine-phosphate heterodisulfide => Coenzyme B + Coenzyme M. Coenzyme B + Coenzyme M + 2 Oxidized ferredoxin <=> Coenzyme M 7-mercaptoheptanoylthreonine-phosphate heterodisulfide + 2 Reduced ferredoxin + 2 H+ (R11931, EC 1.8.7.3). Catalysed by heterodisulfide reductase subunit A2: FAK_04460, FAK_05190, FAK_11440, FAK_11850, FAK_13600, hdrA (FAK_13610), FAK_17170, FAK_17550, FAK_29130; heterodisulfide reductase subunit B2: FAK_04490; heterodisulfide reductase subunit C2: FAK_04480, FAK_04750.
* Coenzyme M 7-mercaptoheptanoylthreonine-phosphate heterodisulfide => Coenzyme B + Coenzyme M. Coenzyme M 7-mercaptoheptanoylthreonine-phosphate heterodisulfide + Dihydromethanophenazine <=> Coenzyme B + Coenzyme M + Methanophenazine (R04540, EC 1.8.98.1). Catalysed by heterodisulfide reductase subunit D: FAK_08500, FAK_17510.
* Coenzyme M 7-mercaptoheptanoylthreonine-phosphate heterodisulfide => Coenzyme B + Coenzyme M. Coenzyme B + Coenzyme M + 2 Coenzyme F420 + 2 Reduced ferredoxin + 2 H+ <=> Coenzyme M 7-mercaptoheptanoylthreonine-phosphate heterodisulfide + 2 Reduced coenzyme F420 + 2 Oxidized ferredoxin (R11928, EC 1.8.98.4). Catalysed by heterodisulfide reductase subunit A2: FAK_04460, FAK_05190, FAK_11440, FAK_11850, FAK_13600, hdrA, FAK_17170, FAK_17550, FAK_29130; heterodisulfide reductase subunit B2: FAK_04490; heterodisulfide reductase subunit C2: FAK_04480, FAK_04750.
* Coenzyme M 7-mercaptoheptanoylthreonine-phosphate heterodisulfide => Coenzyme B + Coenzyme M. Coenzyme B + Coenzyme M + 2 Reduced ferredoxin + 2 H+ <=> Coenzyme M 7-mercaptoheptanoylthreonine-phosphate heterodisulfide + 2 Oxidized ferredoxin + 2 Hydrogen (R11943, EC 1.8.98.5). Catalysed by heterodisulfide reductase subunit A2: FAK_04460, FAK_05190, FAK_11440, FAK_11850, FAK_13600, hdrA, FAK_17170, FAK_17550, FAK_29130; heterodisulfide reductase subunit B2: FAK_04490; heterodisulfide reductase subunit C2: FAK_04480, FAK_04750; F420-non-reducing hydrogenase iron-sulfur subunit: hdrG (FAK_05200), FAK_11460, FAK_11860, FAK_13590, FAK_17160, FAK_17540, FAK_19070, FAK_39260.
* Coenzyme M 7-mercaptoheptanoylthreonine-phosphate heterodisulfide => Coenzyme B + Coenzyme M. Coenzyme B + Coenzyme M + 2 Reduced ferredoxin + 2 CO2 + 2 H+ <=> Coenzyme M 7-mercaptoheptanoylthreonine-phosphate heterodisulfide + 2 Oxidized ferredoxin + 2 Formate (R11944, EC 1.8.98.6). Catalysed by heterodisulfide reductase subunit A2: FAK_04460, FAK_05190, FAK_11440, FAK_11850, FAK_13600, hdrA, FAK_17170, FAK_17550, FAK_29130; heterodisulfide reductase subunit B2: FAK_04490; heterodisulfide reductase subunit C2: FAK_04480, FAK_04750; F420-non-reducing hydrogenase iron-sulfur subunit: hdrG, FAK_11460, FAK_11860, FAK_13590, FAK_17160, FAK_17540, FAK_19070, FAK_39260; formate dehydrogenase (coenzyme F420) alpha subunit: FAK_06900.
* Acetate <=> Acetyl phosphate. ATP + Acetate <=> ADP + Acetyl phosphate (R00315, EC 2.7.2.1). Catalysed by acetate kinase: ackA (FAK_39970).
* Acetate <=> Acetyl-CoA. ATP + Acetate + CoA <=> AMP + Diphosphate + Acetyl-CoA (R00235, EC 6.2.1.1). Catalysed by acetyl-CoA synthetase: acsA (FAK_12890), acsA (FAK_13130).
* Acetyl-CoA => 5-Methyl-5,6,7,8-tetrahydromethanopterin. Acetyl-CoA + 5,6,7,8-Tetrahydromethanopterin <=> CoA + 5-Methyl-5,6,7,8-tetrahydromethanopterin + CO (R09096). Catalysed by acetyl-CoA decarbonylase/synthase, CODH/ACS complex subunit delta: FAK_42030; acetyl-CoA decarbonylase/synthase, CODH/ACS complex subunit gamma: FAK_42000.
* (2R)-3-Sulfolactate => 3-Sulfopyruvate. (2R)-3-Sulfolactate + NAD+ <=> 3-Sulfopyruvate + NADH + H+ (R07136, EC 1.1.1.37). Catalysed by malate dehydrogenase: mdh.
* D-Fructose 6-phosphate => D-Fructose 1,6-bisphosphate. ATP + D-Fructose 6-phosphate <=> ADP + D-Fructose 1,6-bisphosphate (R00756, EC 2.7.1.11). Catalysed by 6-phosphofructokinase 1: pfkA (FAK_13840).
* 3-Phospho-D-glycerate => 3-Phosphonooxypyruvate. 3-Phospho-D-glycerate + NAD+ <=> 3-Phosphonooxypyruvate + NADH + H+ (R01513, EC 1.1.1.95). Catalysed by D-3-phosphoglycerate dehydrogenase / 2-oxoglutarate reductase: FAK_02580, FAK_34840.
* CO2 <=> CO. CO + H2O + 2 Oxidized ferredoxin <=> CO2 + 2 Reduced ferredoxin + 2 H+ (R07157, EC 1.2.7.4). Catalysed by anaerobic carbon-monoxide dehydrogenase iron sulfur subunit: FAK_30010, FAK_39650; anaerobic carbon-monoxide dehydrogenase catalytic subunit: cooS (FAK_40980), cooS (FAK_42020).
* CO => Acetyl-CoA. Acetyl-CoA + Tetrahydrosarcinapterin <=> CoA + 5-Methyl-H4SPT + CO (R10219). Catalysed by acetyl-CoA decarbonylase/synthase, CODH/ACS complex subunit delta: FAK_42030; acetyl-CoA decarbonylase/synthase, CODH/ACS complex subunit gamma: FAK_42000.
* L-Serine => 5,10-Methylenetetrahydromethanopterin. L-Serine + 5,6,7,8-Tetrahydromethanopterin <=> 5,10-Methylenetetrahydromethanopterin + Glycine + H2O (R09099, EC 2.1.2.1). Catalysed by glycine hydroxymethyltransferase: glyA.
* 2-Phospho-D-glycerate <=> 3-Phospho-D-glycerate (R01518, EC 5.4.2.12). Catalysed by 2,3-bisphosphoglycerate-independent phosphoglycerate mutase: gpmI (FAK_25830); 2,3-bisphosphoglycerate-independent phosphoglycerate mutase: FAK_13110, apgM (FAK_25980).
* CO2 => Formate. Formate + NADP+ <=> CO2 + NADPH + H+ (R00134, EC 1.17.1.10). Catalysed by formate dehydrogenase (NADP+) alpha subunit: FAK_07840, FAK_16570.
* Formate => CO2. Formate + NAD+ <=> H+ + CO2 + NADH (R00519, EC 1.17.1.9). Catalysed by formate dehydrogenase subunit gamma: FAK_31480.
* Formate => CO2. Formate + Coenzyme F420 <=> CO2 + Reduced coenzyme F420 (R10797, EC 1.17.98.3). Catalysed by formate dehydrogenase (coenzyme F420) alpha subunit: FAK_06900.
* Formylmethanofuran => Formate. Formylmethanofuran + H2O <=> Formate + Methanofuran (R08060, EC 1.2.7.12). Catalysed by formylmethanofuran dehydrogenase subunit E: FAK_16220, FAK_16660, FAK_23650.
* Acetyl-CoA => Pyruvate. 2 Reduced ferredoxin + Acetyl-CoA + CO2 + 2 H+ <=> 2 Oxidized ferredoxin + Pyruvate + CoA (R01196, EC 1.2.7.1). Catalysed by pyruvate ferredoxin oxidoreductase alpha subunit: porA (FAK_31150); pyruvate ferredoxin oxidoreductase beta subunit: FAK_31160; pyruvate ferredoxin oxidoreductase delta subunit: FAK_17290, porD (FAK_31140); pyruvate ferredoxin oxidoreductase gamma subunit: FAK_31130.
* Pyruvate => Phosphoenolpyruvate. ATP + Pyruvate + H2O <=> AMP + Phosphoenolpyruvate + Orthophosphate (R00199, EC 2.7.9.2). Catalysed by pyruvate, water dikinase: FAK_01440, FAK_07020, FAK_07050, FAK_24210.
* Coenzyme F420 => Reduced coenzyme F420. Coenzyme F420 + Hydrogen <=> Reduced coenzyme F420 (R03025, EC 1.12.98.1). Catalysed by coenzyme F420 hydrogenase subunit beta: FAK_10630, FAK_14880, FAK_16780.
* S-(Hydroxymethyl)glutathione => S-Formylglutathione. S-(Hydroxymethyl)glutathione + NAD+ <=> S-Formylglutathione + NADH + H+ (R06983, EC 1.1.1.284). Catalysed by S-(hydroxymethyl)glutathione dehydrogenase / alcohol dehydrogenase: flhA (FAK_18410).

Other genes on the map:
* [EC:1.8.98.1]

Compounds on the reference map, across all species:
CO2; Pyruvate; Acetyl-CoA; Acetate; Oxaloacetate; Glycine; Glyoxylate; Formate; L-Serine; Formaldehyde; Phosphoenolpyruvate; L-Tyrosine; D-Fructose 6-phosphate; Tetrahydrofolate; Glycerone phosphate; D-Glyceraldehyde 3-phosphate; Methanol; 5,10-Methylenetetrahydrofolate; (S)-Malate; Hydroxypyruvate; Glycerone; 3-Phospho-D-glycerate; D-Ribulose 5-phosphate; Methylamine; Acetyl phosphate; D-Xylulose 5-phosphate; CO; D-Glycerate; 2-Oxoadipate; D-Fructose 1,6-bisphosphate; Tyramine; Dimethylamine; Trimethylamine; Sulfoacetaldehyde; 2-Phospho-D-glycerate; Methanofuran; Coenzyme F420; Formylmethanofuran; O-Phospho-L-serine; S-Formylglutathione; N-Methyl-L-glutamate; Reduced coenzyme F420; Trimethylamine N-oxide; 5,6,7,8-Tetrahydromethanopterin; 5-Formyl-5,6,7,8-tetrahydromethanopterin; Methane; 3-Phosphonooxypyruvate; Coenzyme M; 2-(Methylthio)ethanesulfonate; 5,10-Methenyltetrahydromethanopterin; L-Malyl-CoA; 5,10-Methylenetetrahydromethanopterin; 5-Methyl-5,6,7,8-tetrahydromethanopterin; Coenzyme B; 5-Amino-6-(1-D-ribitylamino)uracil; Coenzyme M 7-mercaptoheptanoylthreonine-phosphate heterodisulfide; 3-Sulfopyruvate; D-arabino-Hex-3-ulose 6-phosphate; (2R)-O-Phospho-3-sulfolactate; (2R)-3-Sulfolactate; S-(Hydroxymethyl)glutathione; (R)-(Homo)2-citrate; 2-Oxopimelate; 2-Oxosuberate; 7-Oxoheptanoic acid; 7-Mercaptoheptanoic acid; 7-Mercaptoheptanoylthreonine; (-)-threo-Iso(homo)2-citrate; (R)-(Homo)3-citrate; (-)-threo-Iso(homo)3-citrate; 5-Methyl-H4SPT; Tetrahydrosarcinapterin; Coenzyme F420-3; Coenzyme F420-1; Coenzyme F420-0; 7,8-Didemethyl-8-hydroxy-5-deazariboflavin; (2S)-Lactyl-2-diphospho-5'-guanosine; (2S)-2-Phospholactate; cis-(Homo)2-aconitate; cis-(Homo)3-aconitate; gamma-Glutamyltyramine; (5-Formylfuran-3-yl)methyl phosphate; [5-(Aminomethyl)furan-3-yl]methyl phosphate; [5-(Aminomethyl)furan-3-yl]methyl diphosphate; (4-{4-[2-(gamma-L-Glutamylamino)ethyl]phenoxymethyl}furan-2-yl)methanamine; 5-Amino-5-(4-hydroxybenzyl)-6-(D-ribitylimino)-5,6-dihydrouracil; Dehydro coenzyme F420-0; Enolpyruvoyl-2-diphospho-5'-guanosine

Related pathways:
* Glycolysis / Gluconeogenesis; Pentose phosphate pathway; Glycine, serine and threonine metabolism; Lysine biosynthesis; Glyoxylate and dicarboxylate metabolism; Other carbon fixation pathways; Riboflavin metabolism; Folate biosynthesis; Nitrogen metabolism; Sulfur metabolism
